Capsule polysaccharide biosynthesis in Lactobacillus delbrueckii subsp. bulgaricus ATCC 11842 = JCM 1002

Class: Capsule biogenesis. Proteins placed by automatic annotation (unreviewed entries).

Member: non-specific protein-tyrosine kinase (EC 2.7.10.2). Genes: epsIC (Ldb2009, Q1G8E4)
  L-tyrosyl-[protein] + ATP = O-phospho-L-tyrosyl-[protein] + ADP + H(+) [RHEA:10596]
